Pathway: Homologous recombination - Halobaculum magnesiiphilum
KEGG pathway hmp03440
Organism: Halobaculum magnesiiphilum (Prokaryotes > Archaea > Methanobacteriota > Halobaculum)
Derived from the reference map by orthology, which does not show that the pathway is active here.
Class: Genetic Information Processing > Replication and repair

Genes:
* K6T50_09395: DHH family phosphoesterase [K07462; EC 3.1.-.-]
* K6T50_13100: single-stranded DNA binding protein [K07466]
